Organism: Carpinus fangiana
Source: MapMan bin assignment (PLAZA 5.0)

Intramolecular oxidoreductase (3):
Cfa014374, Cfa025542, Cfa025926

Intramolecular transferase (5):
Cfa008255 Cfa015789 Cfa016986 Cfa021417 Cfa023743

MapMan bin: Enzyme classification > EC_5 isomerases
Identifier: 50.5
Parent bin: Enzyme classification
Child terms with annotated genes: Enzyme classification > EC_5 isomerases > EC_5.3 intramolecular oxidoreductase (3); Enzyme classification > EC_5 isomerases > EC_5.4 intramolecular transferase (5)
